Tyrosine metabolism in Acinetobacter schindleri ACE
Subsystem of EMBL GEMs Acinetobacter schindleri ACE, a genome-scale metabolic model of Acinetobacter schindleri ACE. It holds 5 reactions and 4 genes.
The model file names no subsystems; reactions are grouped by the subsystem or pathway that their identifiers have in BiGG, VMH, KEGG or MetaCyc, so a group may be only a fragment of its pathway.

- 3-(4-Hydroxyphenyl)pyruvate + O2 → CO2 + Homogentisate in the cytosol. 4 Hydroxyphenylpyruvateoxygen oxidoreductase (EC 1.13.11.27), encoded by WP_076753183.1.
- O2 + Homogentisate → H+ + 4 Maleylacetoacetate in the cytosol. Homogentisateoxygen 1 2 oxidoreductase  decyclizing (EC 1.13.11.5), no gene assigned.
- 4 Maleylacetoacetate → 4 Fumarylacetoacetate in the cytosol. Maleylacetoacetate isomerase (EC 5.2.1.2), encoded by WP_076754872.1.
- H2O + 4 Fumarylacetoacetate → Acetoacetate + Fumarate + H+ in the cytosol. Fumarylacetoacetase (EC 3.7.1.2), encoded by WP_076753179.1.
- 2-Hydroxyhepta-2-4-dienedioate ⇌ 2-Oxohept-3-ene-1,7-dioate in the cytosol. 2-hydroxyhepta-2,4-diene-1,7-dioate isomerase, encoded by WP_048881834.1.

Genes: WP_076753183.1, WP_076753179.1, WP_048881834.1, WP_076754872.1